# Steroid degradation - Microbulbifer variabilis
KEGG pathway mvb00984
Organism: Microbulbifer variabilis (Prokaryotes > Bacteria > other Gammaproteobacteria > Microbulbifer)
Derived from the reference map by orthology, which does not show that the pathway is active here.
Only part of this genome's gene assignments is listed here.
Class: Metabolism > Xenobiotics biodegradation and metabolism

[Reactions]
* 3-[(3aS,4S,5R,7aS)-5-Hydroxy-7a-methyl-1-oxooctahydro-1H-inden-4-yl]-3-oxopropanoyl-CoA => Acetyl-CoA + (3aS,4S,5R,7aS)-5-Hydroxy-7a-methyl-1-oxooctahydro-1H-indene-4-carboxyl-CoA. 3-[(3aS,4S,5R,7aS)-5-Hydroxy-7a-methyl-1-oxooctahydro-1H-inden-4-yl]-3-oxopropanoyl-CoA + CoA <=> (3aS,4S,5R,7aS)-5-Hydroxy-7a-methyl-1-oxooctahydro-1H-indene-4-carboxyl-CoA + Acetyl-CoA (R13479, EC 2.3.1.16). Catalysed by acetyl-CoA acyltransferase: fadA (MJO52_07805).
* 9-Carboxy-6-methyl-3,7-dioxononanoyl-CoA => Acetyl-CoA + 7-Carboxy-4-methyl-5-oxoheptanoyl-CoA. 9-Carboxy-6-methyl-3,7-dioxononanoyl-CoA + CoA <=> 7-Carboxy-4-methyl-5-oxoheptanoyl-CoA + Acetyl-CoA (R13483, EC 2.3.1.16). Catalysed by acetyl-CoA acyltransferase: fadA.
* (25R)-3-Oxocholest-4-en-26-oyl-CoA <=> (25S)-3-Oxocholest-4-en-26-oyl-CoA (R13462, EC 5.1.99.4). Catalysed by alpha-methylacyl-CoA racemase: MJO52_19420.
* 3,24-Dioxocholest-4-en-26-oyl-CoA => Propanoyl-CoA + 3-Oxochol-4-en-24-oyl-CoA. 3,24-Dioxocholest-4-en-26-oyl-CoA + CoA <=> 3-Oxochol-4-en-24-oyl-CoA + Propanoyl-CoA (R13467, EC 2.3.1.16). Catalysed by acetyl-CoA acyltransferase: fadA.
* 3,22-Dioxochol-4-en-24-oyl-CoA => Acetyl-CoA + 3-Oxopregnene-20-carboxyl-CoA. 3,22-Dioxochol-4-en-24-oyl-CoA + CoA <=> 3-Oxopregnene-20-carboxyl-CoA + Acetyl-CoA (R13471, EC 2.3.1.16). Catalysed by acetyl-CoA acyltransferase: fadA.
